Arginine and proline metabolism in Alishewanella agri BL06
Subsystem of EMBL GEMs Alishewanella agri BL06, a genome-scale metabolic model of Alishewanella agri BL06. It holds 35 reactions and 32 genes.
The model file names no subsystems; reactions are grouped by the subsystem or pathway that their identifiers have in BiGG, VMH, KEGG or MetaCyc, so a group may be only a fragment of its pathway.

reaction | equation | compartment | EC | gene rule | PMID
Adenosylmethionine decarboxylase | S-Adenosyl-L-methionine + H+ => S-Adenosylmethioninamine + CO2 | cytosol | 4.1.1.50 | WP_008985620.1 | -
Spermidine synthase | S-Adenosylmethioninamine + Putrescine => 5-Methylthioadenosine + H+ + Spermidine | cytosol | 2.5.1.16 | WP_008984868.1 | -
Methylthioadenosine nucleosidase | 5-Methylthioadenosine + H2O => 5-Methylthio-D-ribose + Adenine | cytosol | 3.2.2.9 | WP_008985822.1 | -
5-methylthioribose kinase | 5-Methylthio-D-ribose + ATP => ADP + H+ + 5-Methylthio-5-deoxy-D-ribose 1-phosphate | cytosol | 2.7.1.100 | WP_008985122.1 | -
5-methylthioribose-1-phosphate isomerase | 5-Methylthio-5-deoxy-D-ribose 1-phosphate <=> 5-Methylthio-5-deoxy-D-ribulose 1-phosphate | cytosol | 5.3.1.23 | WP_008985123.1 | -
5-Methylthio-5-deoxy-D-ribulose 1-phosphate dehydratase | 5-Methylthio-5-deoxy-D-ribulose 1-phosphate => H2O + 2,3-diketo-5-methylthio-1-phosphopentane | cytosol | 4.2.1.109 | WP_008985128.1 | -
2 3 diketo 5 methylthio 1 phosphopentane degradation reaction | 3 H2O + 2,3-diketo-5-methylthio-1-phosphopentane => Formate + 6 H+ + Phosphate + 2-keto-4-methylthiobutyrate | cytosol | - | - | -
2-keto-4-methylthiobutyrate transamination | L-Glutamate + 2-keto-4-methylthiobutyrate => 2-Oxoglutarate + L-Methionine | cytosol | 2.6.1.5, 2.6.1.57 | WP_008985907.1 | -
Acetylornithine transaminase | N2-Acetyl-L-ornithine + 2-Oxoglutarate <=> N-Acetyl-L-glutamate 5-semialdehyde + L-Glutamate | cytosol | 2.6.1.11 | WP_008985615.1 | -
N-acetyl-g-glutamyl-phosphate reductase | N-Acetyl-L-glutamate 5-semialdehyde + NADP+ + Phosphate <=> N-Acetyl-L-glutamyl 5-phosphate + H+ + NADPH | cytosol | 1.2.1.38 | WP_008985593.1 | -
N-acetylornithine deacetylase | N-Acetyl-L-glutamate 5-semialdehyde + H2O => Acetate + L-Glutamate 5-semialdehyde | cytosol | - | - | -
L-glutamate 5-semialdehyde dehydratase (spontaneous) | L-Glutamate 5-semialdehyde => 1-Pyrroline-5-carboxylate + H+ + H2O | cytosol | - | none (spontaneous) | -
1-pyrroline-5-carboxylate dehydrogenase | 1-Pyrroline-5-carboxylate + 2 H2O + NAD+ => L-Glutamate + H+ + NADH | cytosol | 1.5.1.12 | WP_008985491.1 | -
N-acetylglutamate synthase | Acetyl-CoA + L-Glutamate => N-Acetyl-L-glutamate + CoA + H+ | cytosol | 2.3.1.1 | WP_008984863.1 | -
Acetylglutamate kinase | N-Acetyl-L-glutamate + ATP => N-Acetyl-L-glutamyl 5-phosphate + ADP | cytosol | 2.7.2.8 | WP_008985594.1 | -
Glutamate 5-kinase | ATP + L-Glutamate => ADP + L-Glutamate 5-phosphate | cytosol | 2.7.2.11 | WP_008984866.1 | -
Glutamate-5-semialdehyde dehydrogenase | L-Glutamate 5-phosphate + H+ + NADPH => L-Glutamate 5-semialdehyde + NADP+ + Phosphate | cytosol | 1.2.1.41 | WP_008984198.1 | -
Pyrroline-5-carboxylate reductase | 1-Pyrroline-5-carboxylate + 2 H+ + NADPH => NADP+ + L-Proline | cytosol | 1.5.1.2 | WP_083847132.1 | -
Proline dehydrogenase | FAD + L-Proline => 1-Pyrroline-5-carboxylate + FADH2 + H+ | cytosol | 1.5.99.8 | WP_008985491.1 | -
Succinylornithine transaminase | 2-Oxoglutarate + N2-Succinyl-L-ornithine => L-Glutamate + N2-Succinyl-L-glutamate 5-semialdehyde | cytosol | 2.6.1.81 | WP_008985615.1 | -
Succinylglutamic semialdehyde dehydrogenase | H2O + NAD+ + N2-Succinyl-L-glutamate 5-semialdehyde => 2 H+ + NADH + N2-Succinyl-L-glutamate | cytosol | 1.2.1.71 | WP_008985617.1 | -
Succinylglutamate desuccinylase | H2O + N2-Succinyl-L-glutamate => L-Glutamate + Succinate | cytosol | 3.5.1.96 | WP_008983368.1 | -
Glutathionylspermidine synthetase | ATP + Reduced glutathione + Spermidine => ADP + Glutathionylspermidine + H+ + Phosphate | cytosol | 6.3.1.8, 6.3.1.9 | WP_008984862.1 | -
Glutathionylspermidine amidase | Glutathionylspermidine + H2O => Reduced glutathione + Spermidine | cytosol | 3.5.1.-, 3.5.1.78 | WP_008984862.1 | -
Aminopeptidase (pro-gly) | H2O + L-Prolinylglycine => Glycine + L-Proline | cytosol | - | WP_008609119.1 or WP_008983638.1 or WP_008984427.1 or WP_008985472.1 | -
Arginine decarboxylase | L-Arginine + H+ => Agmatine + CO2 | periplasm | 4.1.1.19 | WP_008984869.1 | -
Carbamoyl-phosphate synthase (glutamine-hydrolysing) | 2 ATP + L-Glutamine + H2O + Bicarbonate => 2 ADP + Carbamoyl phosphate + L-Glutamate + 2 H+ + Phosphate | cytosol | 6.3.5.5 | WP_008985767.1 or WP_008985768.1 or (WP_008985767.1 and WP_008985768.1) | -
Ornithine carbamoyltransferase | Carbamoyl phosphate + Ornithine <=> L-Citrulline + H+ + Phosphate | cytosol | 2.1.3.3 | WP_008985595.1 | -
Argininosuccinate synthase | L-Aspartate + ATP + L-Citrulline => AMP + N(omega)-(L-Arginino)succinate + H+ + Diphosphate | cytosol | 6.3.4.5 | WP_008609020.1 or WP_008985596.1 | -
Argininosuccinate lyase | N(omega)-(L-Arginino)succinate <=> L-Arginine + Fumarate | cytosol | 4.3.2.1 | WP_008985596.1 | -
Arginine decarboxylase | L-Arginine + H+ => Agmatine + CO2 | cytosol | 4.1.1.19 | WP_008984869.1 or WP_008985642.1 | -
Arginine succinyltransferase | L-Arginine + Succinyl-CoA => CoA + H+ + N2-Succinyl-L-arginine | cytosol | 2.3.1.109 | WP_008985616.1 | -
Succinylarginine dihydrolase | 2 H+ + 2 H2O + N2-Succinyl-L-arginine => CO2 + 2 Ammonium + N2-Succinyl-L-ornithine | cytosol | 3.5.3.23 | WP_008983001.1 or WP_008985615.1 | -
Succinate-semialdehyde dehydrogenase (NAD) | H2O + NAD+ + Succinic semialdehyde => 2 H+ + NADH + Succinate | cytosol | 1.2.1.24 | WP_008985475.1 | -
Succinate-semialdehyde dehydrogenase (NADP) | H2O + NADP+ + Succinic semialdehyde => 2 H+ + NADPH + Succinate | cytosol | 1.2.1.79 | WP_008985475.1 | -